S-adenosyl-L-methionine biosynthesis in Scardovia inopinata F0304

Class: Amino-acid biosynthesis. Proteins placed by automatic annotation (unreviewed entries).

Sub-pathway: S-adenosyl-L-methionine from L-methionine
Step 1 of 1: methionine adenosyltransferase (EC 2.5.1.6). Genes: metK (HMPREF9020_00322, W5II76)
  L-methionine + ATP + H2O = S-adenosyl-L-methionine + phosphate + diphosphate [RHEA:21080]
